# RNA processing > organelle machinery > RNA modification > C-to-U RNA editing > PPR-type RNA editing factor activities > RNA editing factor (ECB2/VAC1)

Organism: Saccharum spontaneum
Source: MapMan bin assignment (PLAZA 5.0)

Genes assigned to this bin (4):
Sspon.07G0001600-3C, Sspon.07G0001600-1A, Sspon.07G0001600-4D, Sspon.07G0001600-2B

Identifier: 16.11.3.3.4.42
Parent bin: RNA processing > organelle machinery > RNA modification > C-to-U RNA editing > PPR-type RNA editing factor activities
